Organism: Lonicera japonica
Source: MapMan bin assignment (PLAZA 5.0)

Genes assigned to this bin (2):
- Lj1C295T5
- Lj1C304T4

MapMan bin: Chromatin organisation > nucleosome remodeling > CHD chromatin remodeling activities > CHD1-type chromatin remodeling factor (CHR5)
Identifier: 12.4.7.1
Parent bin: Chromatin organisation > nucleosome remodeling > CHD chromatin remodeling activities
